One subsystem of EMBL GEMs Hymenobacter sedentarius DG5B, a genome-scale metabolic model of Hymenobacter sedentarius DG5B: 111 reactions and 94 genes.
The model file names no subsystems; reactions are grouped by the subsystem or pathway that their identifiers have in BiGG, VMH, KEGG or MetaCyc, so a group may be only a fragment of its pathway.

1. 4-amino-4-deoxychorismate synthase, EC 2.6.1.85
   Chorismate + L-Glutamine → 4-amino-4-deoxychorismate + L-Glutamate  (cytosol)
   Genes: (WP_068189380.1 and WP_099092946.1) or (WP_068195815.1 and WP_099092946.1)

2. 4-aminobenzoate synthase, EC 4.1.3.38
   4-amino-4-deoxychorismate → 4-Aminobenzoate + H+ + Pyruvate  (cytosol)
   Genes: WP_071885985.1 or WP_082685102.1

3. Dihydropteroate synthase, EC 2.5.1.15
   4-Aminobenzoate + 6-hydroxymethyl-dihydropterin pyrophosphate → Dihydropteroate + Diphosphate  (cytosol)
   Genes: WP_082685259.1

4. Dihydrofolate synthase, EC 6.3.2.17
   ATP + Dihydropteroate + L-Glutamate → ADP + 7,8-Dihydrofolate + H+ + Phosphate  (cytosol)
   Genes: WP_068195114.1 or WP_082685259.1

5. Dihydrofolate reductase, EC 1.5.1.3
   7,8-Dihydrofolate + H+ + NADPH ⇌ NADP+ + 5,6,7,8-Tetrahydrofolate  (cytosol)
   Genes: WP_068196337.1

6. 1-deoxy-D-xylulose 5-phosphate synthase, EC 2.2.1.7
   Glyceraldehyde 3-phosphate + H+ + Pyruvate → CO2 + 1-deoxy-D-xylulose 5-phosphate  (cytosol)
   Genes: WP_068190822.1

7. 1-deoxy-D-xylulose reductoisomerase, EC 1.1.1.267
   1-deoxy-D-xylulose 5-phosphate + H+ + NADPH → 2-C-methyl-D-erythritol 4-phosphate + NADP+  (cytosol)
   Genes: WP_068192623.1

8. 2-C-methyl-D-erythritol 4-phosphate cytidylyltransferase, EC 2.7.7.60
   2-C-methyl-D-erythritol 4-phosphate + CTP + H+ → 4-(cytidine 5'-diphospho)-2-C-methyl-D-erythritol + Diphosphate  (cytosol)
   Genes: WP_068191448.1

9. 4-(cytidine 5'-diphospho)-2-C-methyl-D-erythritol kinase, EC 2.7.1.148
   4-(cytidine 5'-diphospho)-2-C-methyl-D-erythritol + ATP → 2-phospho-4-(cytidine 5'-diphospho)-2-C-methyl-D-erythritol + ADP + H+  (cytosol)
   Genes: WP_068188254.1

10. 2-C-methyl-D-erythritol 2,4-cyclodiphosphate synthase, EC 4.6.1.12
   2-phospho-4-(cytidine 5'-diphospho)-2-C-methyl-D-erythritol → 2-C-methyl-D-erythritol 2,4-cyclodiphosphate + CMP  (cytosol)
   Genes: WP_068190050.1

11. 2C-methyl-D-erythritol 2,4 cyclodiphosphate dehydratase
   2-C-methyl-D-erythritol 2,4-cyclodiphosphate + NADH → 1-hydroxy-2-methyl-2-(E)-butenyl 4-diphosphate + H2O + NAD+  (cytosol)
   Genes: WP_068192103.1

12. 1-hydroxy-2-methyl-2-(E)-butenyl 4-diphosphate reductase (dmpp), EC 1.17.1.2
   H+ + 1-hydroxy-2-methyl-2-(E)-butenyl 4-diphosphate + NADH → Dimethylallyl diphosphate + H2O + NAD+  (cytosol)
   Genes: WP_068188504.1 or WP_068195157.1 or WP_068196050.1

13. Dimethylallyltranstransferase, EC 2.5.1.1
   Dimethylallyl diphosphate + Isopentenyl diphosphate → Geranyl diphosphate + Diphosphate  (cytosol)
   Genes: WP_068190456.1 or WP_068196981.1

14. Geranyltranstransferase, EC 2.5.1.10
   Geranyl diphosphate + Isopentenyl diphosphate → Farnesyl diphosphate + Diphosphate  (cytosol)
   Genes: WP_068190456.1 or WP_068196981.1

15. Heme O synthase, EC 2.5.1.-
   Farnesyl diphosphate + H2O + Protoheme → Heme O + Diphosphate  (cytosol)
   Genes: WP_068192873.1

16. Octaprenyl pyrophosphate synthase, EC 2.5.1.90
   Farnesyl diphosphate + 5 Isopentenyl diphosphate → All-trans-Octaprenyl diphosphate + 5 Diphosphate  (cytosol)
   Genes: WP_068196981.1

17. 1,4-dihydroxy-2-naphthoate octaprenyltransferase
   1,4-Dihydroxy-2-naphthoate + All-trans-Octaprenyl diphosphate → 2-Demethylmenaquinone 8 + CO2 + H+ + Diphosphate  (cytosol)
   Genes: WP_068193415.1

18. S-adenosylmethione:2-demethylmenaquinone methyltransferase
   2-Demethylmenaquinone 8 + S-Adenosyl-L-methionine → S-Adenosyl-L-homocysteine + H+ + Menaquinone 8  (cytosol)
   Genes: WP_068194151.1

19. 1,4-dihydroxy-2-naphthoate octaprenyltransferase, EC 2.5.1.74
   1,4-Dihydroxy-2-naphthoate + H+ + All-trans-Octaprenyl diphosphate → 2-Demethylmenaquinol 8 + CO2 + Diphosphate  (cytosol)
   Genes: WP_068193415.1

20. S-adenosylmethione:2-demthylmenaquinole methyltransferase (menaquinone 8), EC 2.1.1.163
   2-Demethylmenaquinol 8 + S-Adenosyl-L-methionine → S-Adenosyl-L-homocysteine + H+ + Menaquinol 8  (cytosol)
   Genes: WP_068194151.1 or WP_068194419.1

21. Undecaprenyl diphosphate synthase, EC 2.5.1, 2.5.1.31, 2.5.1.
   Farnesyl diphosphate + 8 Isopentenyl diphosphate → 8 Diphosphate + Undecaprenyl diphosphate  (cytosol)
   Genes: WP_068189349.1

22. 1-hydroxy-2-methyl-2-(E)-butenyl 4-diphosphate reductase (ipdp), EC 1.17.1.2
   H+ + 1-hydroxy-2-methyl-2-(E)-butenyl 4-diphosphate + NADH → H2O + Isopentenyl diphosphate + NAD+  (cytosol)
   Genes: WP_068188504.1 or WP_068195157.1 or WP_068196050.1

23. Pyridoxine 5'-phosphate synthase
   1-deoxy-D-xylulose 5-phosphate + NAD+ + O-Phospho-4-hydroxy-L-threonine → CO2 + H+ + 2 H2O + NADH + Pyridoxine 5'-phosphate + Phosphate  (cytosol)
   Genes: WP_068194515.1 or (WP_068189395.1 and WP_068194515.1)

24. Pyridoxine 5'-phosphate oxidase, EC 1.4.3.5
   O2 + Pyridoxine 5'-phosphate → Hydrogen peroxide + Pyridoxal 5'-phosphate  (cytosol)
   Genes: WP_068190064.1 or WP_068195054.1

25. D-alanine transaminase
   D-Alanine + Pyridoxal 5'-phosphate → Pyridoxamine 5'-phosphate + Pyruvate  (cytosol)
   Genes: WP_068190680.1

26. Hypothetical enyme, EC 3.1.3.74
   H2O + Pyridoxamine 5'-phosphate → Phosphate + Pyridoxamine  (cytosol)

27. Pyridoxamine 5'-phosphate oxidase, EC 1.4.3.5
   H2O + O2 + Pyridoxamine 5'-phosphate → Hydrogen peroxide + Ammonium + Pyridoxal 5'-phosphate  (cytosol)
   Genes: WP_068190064.1 or WP_068195054.1

28. Alanine transaminase
   L-Alanine + Pyridoxal 5'-phosphate → Pyridoxamine 5'-phosphate + Pyruvate  (cytosol)
   Genes: WP_068190680.1

29. Thiazole phosphate synthesis
   ATP + Dehydroglycine + 1-deoxy-D-xylulose 5-phosphate + H+ + IscS with bound sulfur + NADPH → 4-Methyl-5-(2-phosphoethyl)-thiazole + AMP + CO2 + 2 H2O + IscS sulfur acceptor protein + NADP+ + Diphosphate  (cytosol)

30. Thiamine-phosphate diphosphorylase, EC 2.5.1.3
   2-Methyl-4-amino-5-hydroxymethylpyrimidine diphosphate + 4-Methyl-5-(2-phosphoethyl)-thiazole + H+ → Diphosphate + Thiamin monophosphate  (cytosol)
   Genes: WP_068191258.1 or WP_068191260.1

31. Thiamine-phosphate kinase, EC 2.7.4.16
   ATP + Thiamin monophosphate → ADP + Thiamine diphosphate  (cytosol)
   Genes: WP_068196320.1

32. Thiamin pyrophosphatase, EC 3.6.1.15
   H2O + Thiamine diphosphate → H+ + Phosphate + Thiamin monophosphate  (cytosol)
   Genes: WP_071885898.1

33. ISC Cysteine desulfuration
   L-Cysteine + IscS sulfur acceptor protein → L-Alanine + IscS with bound sulfur  (cytosol)
   Genes: WP_068189300.1 or WP_068196359.1

34. ISC [2Fe-2S] regeneration
   [2Fe-1S] desulfurated iron-sulfur cluster + IscS with bound sulfur + IscU scaffold protein → 4 H+ + IscS sulfur acceptor protein + IscU with bound [2Fe-2S] cluster  (cytosol)
   Genes: WP_046244756.1 and WP_068196359.1

35. ISC [2Fe-2S] Synthesis II
   FADH2 + 2 Fe2+ + 2 IscS with bound sulfur + IscU with bound [2Fe-2S] cluster → FAD + 6 H+ + 2 IscS sulfur acceptor protein + IscU with two bound [2Fe-2S] clusters  (cytosol)

36. ISC [4Fe-4S] Reduction
   FADH2 + 2 H+ + IscU with two bound [2Fe-2S] clusters → FAD + IscU with bound [4Fe-4S] cluster  (cytosol)
   Genes: WP_046244756.1

37. ISC [4Fe-4S] Transfer
   4 H+ + IscU with bound [4Fe-4S] cluster → [4Fe-4S] iron-sulfur cluster + IscU scaffold protein  (cytosol)
   Genes: WP_046244756.1 and WP_068196363.1

38. Lipoate synthase
   [4Fe-4S] iron-sulfur cluster + 2 S-Adenosyl-L-methionine + H+ + NAD+ + Octanoate (protein bound) → [2Fe-2S] iron-sulfur cluster + 2 5'-Deoxyadenosine + 2 Fe2+ + Lipoate (protein bound) + 2 L-Methionine + NADH  (cytosol)
   Genes: WP_068191102.1

39. Biotin synthase
   [2Fe-2S] iron-sulfur cluster + S-Adenosyl-L-methionine + Dethiobiotin → [2Fe-1S] desulfurated iron-sulfur cluster + Biotin + 5'-Deoxyadenosine + H+ + L-Methionine  (cytosol)

40. Biotin synthase, EC 2.8.1.6
   Dethiobiotin + 2 Sulfur ⇌ Biotin + Hydrogen sulfide  (cytosol)

41. 5'-deoxyadenosine nuclosidase
   5'-Deoxyadenosine + H2O → 5'-deoxyribose + Adenine  (cytosol)

42. Ferrochelatase, EC 4.99.1.1
   Fe2+ + Protoporphyrin → 2 H+ + Protoheme  (cytosol)
   Genes: WP_068198100.1

43. Sirohydrochlorin ferrochelatase, EC 4.99.1.4
   Fe2+ + Sirohydrochlorin → 3 H+ + Siroheme  (cytosol)
   Genes: WP_068190933.1

44. ISC [2Fe-2S] Transfer
   4 H+ + IscU with bound [2Fe-2S] cluster → [2Fe-2S] iron-sulfur cluster + IscU scaffold protein  (cytosol)
   Genes: WP_046244756.1 and WP_068196363.1

45. Glutamyl-tRNA synthetase, EC 6.1.1.24
   ATP + L-Glutamate + TRNA (Glu) → AMP + L-Glutamyl-tRNA(Glu) + Diphosphate  (cytosol)
   Genes: WP_068190318.1 or WP_082684834.1

46. Glutamyl-tRNA reductase, EC 1.2.1.70
   L-Glutamyl-tRNA(Glu) + H+ + NADPH → L-Glutamate 1-semialdehyde + NADP+ + TRNA (Glu)  (cytosol)
   Genes: WP_068191367.1

47. Glutamate-1-semialdehyde aminotransferase, EC 5.4.3.8
   L-Glutamate 1-semialdehyde ⇌ 5-Amino-4-oxopentanoate  (cytosol)
   Genes: WP_068194081.1 or WP_068196494.1

48. Porphobilinogen synthase, EC 4.2.1.24
   2 5-Amino-4-oxopentanoate → H+ + 2 H2O + Porphobilinogen  (cytosol)
   Genes: WP_068191533.1

49. Hydroxymethylbilane synthase, EC 4.3.1.8
   H2O + 4 Porphobilinogen → Hydroxymethylbilane + 4 Ammonium  (cytosol)
   Genes: WP_068191237.1

50. Uroporphyrinogen-III synthase, EC 4.2.1.75
   Hydroxymethylbilane → H2O + Uroporphyrinogen III  (cytosol)

51. Uroporphyrinogen methyltransferase, EC 2.1.1.107
   2 S-Adenosyl-L-methionine + Uroporphyrinogen III → 2 S-Adenosyl-L-homocysteine + Dihydrosirohydrochlorin + H+  (cytosol)
   Genes: WP_068190933.1

52. Sirohydrochlorin dehydrogenase (NAD), EC 1.3.1.76
   Dihydrosirohydrochlorin + NAD+ → H+ + NADH + Sirohydrochlorin  (cytosol)
   Genes: WP_068190933.1

53. Uroporphyrinogen decarboxylase (uroporphyrinogen III), EC 4.1.1.37
   4 H+ + Uroporphyrinogen III → 4 CO2 + Coproporphyrinogen III  (cytosol)
   Genes: WP_082685150.1

54. Coproporphyrinogen oxidase (O2 required), EC 1.3.3.3
   Coproporphyrinogen III + 2 H+ + O2 → 2 CO2 + 2 H2O + Protoporphyrinogen IX  (cytosol)
   Genes: WP_068189918.1 or WP_068198652.1

55. Protoporphyrinogen oxidase (aerobic), EC 1.3.3.4
   1.5 O2 + Protoporphyrinogen IX → 3 H2O + Protoporphyrin  (cytosol)
   Genes: WP_068191407.1

56. O-Phospho-4-hydroxy-L-threonine:2-oxoglutarate aminotransferase, EC 2.6.1.52
   L-Glutamate + 2-Oxo-3-hydroxy-4-phosphobutanoate ⇌ 2-Oxoglutarate + O-Phospho-4-hydroxy-L-threonine  (cytosol)
   Genes: WP_068194444.1

57. 4-Hydroxy-L-threonine synthase, EC 4.2.3.1
   H2O + O-Phospho-4-hydroxy-L-threonine → 4-Hydroxy-L-threonine + Phosphate  (cytosol)
   Genes: WP_068189985.1

58. 4-Hydroxy-L-threonine kinase, EC 2.7.1
   4-Hydroxy-L-threonine + ATP → ADP + H+ + O-Phospho-4-hydroxy-L-threonine  (cytosol)

59. 4-amino-2-methyl-5-phosphomethylpyrimidine synthetase
   5-amino-1-(5-phospho-D-ribosyl)imidazole + H2O → 4-Amino-2-methyl-5-phosphomethylpyrimidine + 2 Formate + 4 H+  (cytosol)
   Genes: WP_068191256.1

60. Phosphomethylpyrimidine kinase, EC 2.7.4.7
   4-Amino-2-methyl-5-phosphomethylpyrimidine + ATP → 2-Methyl-4-amino-5-hydroxymethylpyrimidine diphosphate + ADP  (cytosol)
   Genes: WP_068191258.1

61. 2-Methyl-4-amino-5-hydroxymethylpyrimidine diphosphatase
   2-Methyl-4-amino-5-hydroxymethylpyrimidine diphosphate + H2O → 4-Amino-2-methyl-5-phosphomethylpyrimidine + H+ + Phosphate  (cytosol)
   Genes: WP_071885898.1

62. 4-amino-2-methyl-5-phosphomethylpyrimidine synthetase
   5-amino-1-(5-phospho-D-ribosyl)imidazole + H2O + NAD+ → 4-Amino-2-methyl-5-phosphomethylpyrimidine + 2 Formate + 3 H+ + NADH  (cytosol)
   Genes: WP_068191256.1

63. 3,4-Dihydroxy-2-butanone-4-phosphate synthase, EC 4.1.99.12
   D-Ribulose 5-phosphate → 3,4-dihydroxy-2-butanone 4-phosphate + Formate + H+  (cytosol)
   Genes: WP_068195265.1

64. Riboflavin synthase, EC 2.5.1.78
   4-(1-D-Ribitylamino)-5-aminouracil + 3,4-dihydroxy-2-butanone 4-phosphate → 6,7-Dimethyl-8-(1-D-ribityl)lumazine + 2 H2O + Phosphate  (cytosol)
   Genes: WP_068190439.1 or (WP_068190439.1 and WP_068194979.1)

65. Riboflavin synthase, EC 2.5.1.9
   2 6,7-Dimethyl-8-(1-D-ribityl)lumazine → 4-(1-D-Ribitylamino)-5-aminouracil + Riboflavin  (cytosol)
   Genes: WP_068190439.1 or (WP_068190439.1 and WP_068194979.1)

66. Riboflavin kinase, EC 2.7.1.26
   ATP + Riboflavin → ADP + FMN + H+  (cytosol)
   Genes: WP_068192966.1

67. FMN adenylyltransferase, EC 2.7.7.2
   ATP + FMN + H+ → FAD + Diphosphate  (cytosol)
   Genes: WP_068192966.1

68. FMN reductase, EC 1.5.1.42
   FMN + H+ + NADH → Reduced FMN + NAD+  (cytosol)
   Genes: WP_068188985.1 or WP_068197015.1

69. FMN reductase, EC 1.5.1.39
   FMN + H+ + NADPH → Reduced FMN + NADP+  (cytosol)
   Genes: WP_068197015.1

70. Erythrose 4-phosphate dehydrogenase, EC 1.2.1.72
   D-Erythrose 4-phosphate + H2O + NAD+ ⇌ 4-Phospho-D-erythronate + 2 H+ + NADH  (cytosol)
   Genes: WP_068197077.1

71. Erythronate 4-phosphate (4per) dehydrogenase, EC 1.1.1.290
   4-Phospho-D-erythronate + NAD+ ⇌ H+ + NADH + 2-Oxo-3-hydroxy-4-phosphobutanoate  (cytosol)
   Genes: WP_082685290.1

72. GDP diphosphokinase, EC 2.7.6.5
   ATP + GDP → AMP + H+ + Guanosine 3',5'-bis(diphosphate)  (cytosol)
   Genes: WP_068193338.1

73. Guanosine-3',5'-bis(diphosphate) 3'-diphosphatase, EC 3.1.7.2
   H2O + Guanosine 3',5'-bis(diphosphate) → GDP + Diphosphate  (cytosol)
   Genes: WP_068189305.1

74. Glutathione oxidoreductase, EC 1.8.1.7
   Oxidized glutathione + H+ + NADPH ⇌ 2 Reduced glutathione + NADP+  (cytosol)

75. Glutathione hydralase (periplasmic), EC 3.4.19, 3.4.19.13
   Reduced glutathione + H2O → Cys-Gly + L-Glutamate  (periplasm)
   Genes: WP_068198512.1

76. GTP cyclohydrolase I, EC 3.5.4.16
   GTP + H2O → 2-Amino-4-hydroxy-6-(erythro-1,2,3-trihydroxypropyl)dihydropteridine triphosphate + Formate + H+  (cytosol)
   Genes: WP_068192509.1

77. Dihydroneopterin triphosphate pyrophosphatase, EC 3.6.1.67
   2-Amino-4-hydroxy-6-(erythro-1,2,3-trihydroxypropyl)dihydropteridine triphosphate + H2O → Dihydroneopterin monophosphate + H+ + Diphosphate  (cytosol)
   Genes: WP_068192772.1 or WP_082685200.1

78. Dihydroneopterin monophosphate dephosphorylase, EC 3.6.1.-
   Dihydroneopterin monophosphate + H2O → Dihydroneopterin + Phosphate  (cytosol)
   Genes: WP_082685200.1

79. Dihydroneopterin aldolase reversible, EC 4.1.2.25
   Dihydroneopterin ⇌ 6-hydroxymethyl dihydropterin + Glycolaldehyde  (cytosol)
   Genes: WP_068194063.1

80. 6-hydroxymethyl-dihydropterin pyrophosphokinase, EC 2.7.6.3
   6-hydroxymethyl dihydropterin + ATP → 6-hydroxymethyl-dihydropterin pyrophosphate + AMP + H+  (cytosol)
   Genes: WP_068196988.1

81. GTP cyclohydrolase II (25drapp), EC 3.5.4.25
   GTP + 3 H2O → 2,5-Diamino-6-(ribosylamino)-4-(3H)-pyrimidinone 5'-phosphate + Formate + 2 H+ + Diphosphate  (cytosol)
   Genes: WP_068195265.1

82. Diaminohydroxyphosphoribosylaminopryrimidine deaminase (25drapp), EC 3.5.4.26
   2,5-Diamino-6-(ribosylamino)-4-(3H)-pyrimidinone 5'-phosphate + H+ + H2O → 5-Amino-6-(5'-phosphoribosylamino)uracil + Ammonium  (cytosol)
   Genes: WP_068191405.1

83. 5-amino-6-(5-phosphoribosylamino)uracil reductase, EC 1.1.1.193
   5-Amino-6-(5'-phosphoribosylamino)uracil + H+ + NADPH → 5-Amino-6-(5'-phosphoribitylamino)uracil + NADP+  (cytosol)
   Genes: WP_068191405.1

84. Pyrimidine phosphatase, EC 3.1.3.-
   5-Amino-6-(5'-phosphoribitylamino)uracil + H2O → 4-(1-D-Ribitylamino)-5-aminouracil + Phosphate  (cytosol)

85. GTP diphosphokinase, EC 2.7.6.5
   ATP + GTP → AMP + Guanosine 3'-diphosphate 5'-triphosphate + H+  (cytosol)
   Genes: WP_068193338.1 or WP_068195973.1

86. Guanosine 3'-diphosphate 5'-triphosphate 3'-diphosphatase, EC 3.1.7.2
   Guanosine 3'-diphosphate 5'-triphosphate + H2O → GTP + Diphosphate  (cytosol)
   Genes: WP_068189305.1

87. Hydroxymethylpyrimidine kinase (ATP), EC 2.7.1.49
   4-Amino-5-hydroxymethyl-2-methylpyrimidine + ATP → 4-Amino-2-methyl-5-phosphomethylpyrimidine + ADP + H+  (cytosol)
   Genes: WP_068191258.1

88. Isochorismate synthase, EC 5.4.4.2
   Chorismate ⇌ Isochorismate  (cytosol)
   Genes: WP_071885896.1

89. Lipoyl(octanoyl) transferase
   H+ + Octanoyl-ACP (n-C8:0ACP) → Acyl carrier protein + Octanoate (protein bound)  (cytosol)
   Genes: WP_082684886.1

90. 3-methyl-2-oxobutanoate hydroxymethyltransferase, EC 2.1.2.11
   3-Methyl-2-oxobutanoate + H2O + 5,10-Methylenetetrahydrofolate → 2-Dehydropantoate + 5,6,7,8-Tetrahydrofolate  (cytosol)
   Genes: WP_068192543.1

91. 2-dehydropantoate 2-reductase, EC 1.1.1.169
   2-Dehydropantoate + H+ + NADPH → NADP+ + (R)-Pantoate  (cytosol)

92. Pantothenate synthase, EC 6.3.2.1
   Beta-Alanine + ATP + (R)-Pantoate → AMP + H+ + (R)-Pantothenate + Diphosphate  (cytosol)
   Genes: WP_068190300.1

93. Pantothenate kinase, EC 2.7.1.33
   ATP + (R)-Pantothenate → D-4'-Phosphopantothenate + ADP + H+  (cytosol)
   Genes: WP_068190431.1 or WP_068191225.1

94. Phosphopantothenate-cysteine ligase, EC 6.3.2.5
   D-4'-Phosphopantothenate + CTP + L-Cysteine → N-((R)-4-Phosphopantothenoyl)-L-cysteine + CMP + H+ + Diphosphate  (cytosol)
   Genes: WP_068197725.1 or WP_068197728.1

95. Phosphopantothenoylcysteine decarboxylase, EC 4.1.1.36
   N-((R)-4-Phosphopantothenoyl)-L-cysteine + H+ → CO2 + Pantetheine 4'-phosphate  (cytosol)
   Genes: WP_068197725.1 or WP_068197728.1

96. Pantetheine-phosphate adenylyltransferase, EC 2.7.7.3
   ATP + H+ + Pantetheine 4'-phosphate → Dephospho-CoA + Diphosphate  (cytosol)
   Genes: WP_068193718.1

97. Dephospho-CoA kinase, EC 2.7.1.24
   ATP + Dephospho-CoA → ADP + CoA + H+  (cytosol)
   Genes: WP_068190272.1

98. NAD diphosphatase, EC 3.6.1.9
   H2O + NAD+ → AMP + 2 H+ + NMN  (cytosol)
   Genes: WP_068194683.1

99. Nicotinamide-nucleotide adenylyltransferase, EC 2.7.7.18
   ATP + H+ + NMN → NAD+ + Diphosphate  (cytosol)
   Genes: WP_068191178.1 or WP_068191689.1 or WP_071885919.1

100. NAD kinase, EC 2.7.1.23
   ATP + NAD+ → ADP + H+ + NADP+  (cytosol)
   Genes: WP_068189361.1

101. NAD synthase (nh3), EC 6.3.1.5
   ATP + Deamino-NAD+ + Ammonium → AMP + H+ + NAD+ + Diphosphate  (cytosol)
   Genes: WP_068188206.1

102. Nicotinamidase, EC 3.5.1.19
   H2O + Nicotinamide → Nicotinate + Ammonium  (cytosol)
   Genes: WP_068195939.1

103. Nicotinic acid mononucleotide pyrophosphorylase, EC 6.3.4.21
   ATP + H2O + Nicotinate + 5-Phospho-alpha-D-ribose 1-diphosphate → ADP + Nicotinate D-ribonucleotide + Phosphate + Diphosphate  (cytosol)
   Genes: WP_068192000.1

104. Pyridoxal kinase, EC 2.7.1.35
   ATP + Pyridoxal → ADP + H+ + Pyridoxal 5'-phosphate  (cytosol)

105. Ribosylnicotinamide kinase, EC 2.7.1.22
   ATP + N Ribosylnicotinamide C11H15N2O5 → ADP + H+ + NMN  (cytosol)
   Genes: WP_071885919.1 or WP_082685144.1

106. O-succinylbenzoate-CoA synthase, EC 4.2.1.113
   2-Succinyl-6-hydroxy-2,4-cyclohexadiene-1-carboxylate → H2O + O-Succinylbenzoate  (cytosol)

107. O-succinylbenzoate-CoA ligase, EC 6.2.1.26
   ATP + CoA + O-Succinylbenzoate → AMP + Diphosphate + O-Succinylbenzoyl-CoA  (cytosol)
   Genes: WP_068193609.1

108. 1,4-dihydroxy-2-napthoyl-CoA synthase
   H+ + O-Succinylbenzoyl-CoA → 1,4-dihydroxy-2-napthoyl-CoA + H2O  (cytosol)
   Genes: WP_068193622.1

109. 1,4-dihydroxy-2-napthoyl-CoA thioesterase
   1,4-dihydroxy-2-napthoyl-CoA + H2O → CoA + 1,4-Dihydroxy-2-naphthoate + H+  (cytosol)

110. Naphthoate synthase, EC 4.1.3.36
   O-Succinylbenzoyl-CoA → CoA + 1,4-Dihydroxy-2-naphthoate  (cytosol)
   Genes: WP_068193622.1

111. Tyrosine lyase, EC 4.1.99.19
   S-Adenosyl-L-methionine + NADPH + L-Tyrosine → P-Cresol + 5'-Deoxyadenosine + Dehydroglycine + H+ + L-Methionine + NADP+  (cytosol)
   Genes: WP_068191261.1

Subsystem: Cofactor and Prosthetic Group Biosynthesis